Organism: Staphylococcus massiliensis S46. Proteins placed by automatic annotation (unreviewed entries).

Sub-pathway: D-glyceraldehyde 3-phosphate and acetaldehyde from 2-deoxy-alpha-D-ribose 1-phosphate
Step 2 of 2: deoxyribose-phosphate aldolase (EC 4.1.2.4). Genes: deoC (C273_08137, K9AIS0)
  2-deoxy-D-ribose 5-phosphate = D-glyceraldehyde 3-phosphate + acetaldehyde [RHEA:12821]

Pathway: 2-deoxy-D-ribose 1-phosphate degradation (carbohydrate degradation) in Staphylococcus massiliensis S46.
